Organism: Actinidia chinensis
Source: MapMan bin assignment (PLAZA 5.0)

Subgroup 1 (4):
Actinidia28746, Actinidia34999, Actinidia34228, Actinidia08658

Subgroup 2 (11):
Actinidia11290, Actinidia14159, Actinidia15498, Actinidia15832, Actinidia15833, Actinidia17047, Actinidia18002, Actinidia20569, Actinidia22184, Actinidia22738, Actinidia26497

MapMan bin: RNA biosynthesis > transcriptional regulation > NIN-like  transcription factor superfamily
Identifier: 15.5.6
Parent bin: RNA biosynthesis > transcriptional regulation
Child terms with annotated genes: RNA biosynthesis > transcriptional regulation > NIN-like  transcription factor superfamily > transcription factor (RKD) (4); RNA biosynthesis > transcriptional regulation > NIN-like  transcription factor superfamily > transcription factor (NLP) (11)
